Protein translocation > nucleus > nuclear pore complex (NPC) > central subcomplex > nucleoporin (NUP98)
Manihot esculenta, MapMan bin assignment (MapMan store resource 540)

Identifier: 23.5.1.6.1
Parent bin: Protein translocation > nucleus > nuclear pore complex (NPC) > central subcomplex

Genes assigned to this bin (1):
- manes.01g002100
